L-arabinan degradation in Granulicella rosea

Class: Glycan metabolism. Proteins placed by automatic annotation (unreviewed entries).

Other members. Genes: SAMN05421770_103155 (A0A239IKC9)
